Pentose phosphate pathway - Sander vitreus (walleye)
KEGG pathway svit00030
Organism: Sander vitreus (walleye) (Eukaryotes > Animals > Fishes > other Teleostei)
The steps and any description are KEGG's general ones. This genome's genes are matched to them by orthology.
Only part of this genome's gene assignments is listed here.
Class: Metabolism > Carbohydrate metabolism

## Pentose phosphate pathway, oxidative phase, glucose-6P => ribulose-5P (module M00006, complete in this genome)
1. beta-D-Glucose 6-phosphate => D-Glucono-1,5-lactone 6-phosphate. beta-D-Glucose 6-phosphate + NADP+ <=> D-Glucono-1,5-lactone 6-phosphate + NADPH + H+ (R02736, EC 1.1.1.363, 1.1.1.49). Catalysed by glucose-6-phosphate 1-dehydrogenase: 144520858, g6pd (144521121). Alternatively: beta-D-Glucose 6-phosphate + NAD+ <=> D-Glucono-1,5-lactone 6-phosphate + NADH + H+ (R10907, EC 1.1.1.363). Catalysed by glucose-6-phosphate 1-dehydrogenase: 144520858, g6pd.
2. D-Glucono-1,5-lactone 6-phosphate => 6-Phospho-D-gluconate. D-Glucono-1,5-lactone 6-phosphate + H2O <=> 6-Phospho-D-gluconate (R02035, EC 3.1.1.31). Catalysed by 6-phosphogluconolactonase: pgls (144530090).
3. 6-Phospho-D-gluconate => D-Ribulose 5-phosphate. 6-Phospho-D-gluconate + NADP+ <=> D-Ribulose 5-phosphate + CO2 + NADPH + H+ (R01528, EC 1.1.1.44). Catalysed by 6-phosphogluconate dehydrogenase: pgd (144520761). Alternatively: 6-Phospho-D-gluconate + NAD+ <=> D-Ribulose 5-phosphate + CO2 + NADH + H+ (R10221, EC 1.1.1.343). Catalysed by 6-phosphogluconate dehydrogenase: pgd.

## Further reactions
D-Ribulose 5-phosphate <=> D-Ribose 5-phosphate. D-Ribose 5-phosphate <=> D-Ribulose 5-phosphate (R01056, EC 5.3.1.6). Catalysed by ribose 5-phosphate isomerase A: rpia (144535247).
D-Fructose 6-phosphate => D-Fructose 1,6-bisphosphate. ATP + D-Fructose 6-phosphate <=> ADP + D-Fructose 1,6-bisphosphate (R00756, EC 2.7.1.11). Catalysed by 6-phosphofructokinase 1: pfkmb (144516775), pfkma (144520840), pfkla (144525160), 144526132, 144536847.
D-Fructose 1,6-bisphosphate <=> D-Glyceraldehyde 3-phosphate. D-Fructose 1,6-bisphosphate <=> Glycerone phosphate + D-Glyceraldehyde 3-phosphate (R01068, EC 4.1.2.13). Catalysed by fructose-bisphosphate aldolase, class I: 144514195, aldob (144524441), aldocb (144527382), 144530616, aldoab (144536375).
D-Ribose 5-phosphate <=> 5-Phospho-alpha-D-ribose 1-diphosphate. ATP + D-Ribose 5-phosphate <=> AMP + 5-Phospho-alpha-D-ribose 1-diphosphate (R01049, EC 2.7.6.1). Catalysed by ribose-phosphate pyrophosphokinase: 144512560, prps1b (144524533).
D-Glucono-1,5-lactone => D-Gluconic acid. D-Glucono-1,5-lactone + H2O <=> D-Gluconic acid (R01519, EC 3.1.1.17). Catalysed by gluconolactonase: rgn (144513320).
D-Ribose <=> D-Ribose 5-phosphate. ATP + D-Ribose <=> ADP + D-Ribose 5-phosphate (R01051, EC 2.7.1.15). Catalysed by ribokinase: rbks (144535698).
alpha-D-Ribose 1-phosphate <=> D-Ribose 5-phosphate (R01057, EC 5.4.2.2). Catalysed by phosphoglucomutase: pgm1 (144523159), 144526444.
Deoxyribose <=> 2-Deoxy-D-ribose 5-phosphate. 2-Deoxy-D-ribose 5-phosphate + ADP <=> Deoxyribose + ATP (R02750, EC 2.7.1.15). Catalysed by ribokinase: rbks.

## Modules complete in this genome
PRPP biosynthesis, ribose-5P => PRPP (M00005)
Pentose phosphate pathway, oxidative phase, glucose-6P => ribulose-5P (M00006)
Pentose phosphate pathway, non-oxidative phase, fructose-6P => ribose-5P (M00007)
